UMP biosynthesis via salvage pathway in Lysobacter soli

Class: Pyrimidine metabolism. Proteins placed by automatic annotation (unreviewed entries).

Sub-pathway: UMP from uracil
Step 1 of 1: uracil phosphoribosyltransferase (EC 2.4.2.9). Genes: upp (DX912_10045, A0A3D8VCL9)
  UMP + diphosphate = 5-phospho-alpha-D-ribose 1-diphosphate + uracil [RHEA:13017]
